Sec pathway in Elioraea tepida MS-P2

Genome GCF_019203965.1 (Alphaproteobacteria); 8 of 9 orthologous groups present.

- SecA, Preprotein translocase subunit SecA (COG0653): KO353_RS03915 (WP_218286447.1, 908 aa)
- SecB, Preprotein translocase subunit SecB (COG1952): KO353_RS07725 (WP_218287115.1, 168 aa)
- SecE, Preprotein translocase subunit SecE (COG0690): KO353_RS12080 (WP_218284965.1, 65 aa)
- SecG, Protein translocase subunit SecG (COG1314): KO353_RS00755 (WP_218285896.1, 110 aa)
- SecY, Preprotein translocase subunit SecY (COG0201): KO353_RS12245 (WP_218285000.1, 447 aa)
- Srp, Signal recognition particle GTPase Srp/Ffh (COG0541): KO353_RS04520 (WP_218286553.1, 462 aa)
- FtsY, Signal recognition particle GTPase FtsY (COG0552): KO353_RS14030 (WP_218285405.1, 339 aa)
- YidC, Membrane protein insertase Oxa1/YidC/SpoIIIJ (COG0706): KO353_RS14125 (WP_218285422.1, 588 aa)
Not found in this genome: Oxa1 (COG1422)
